Organism: Magnetospirillum molischianum DSM 120. Proteins placed by automatic annotation (unreviewed entries).

Sub-pathway: 2-oxobutanoate from pyruvate
Step 1 of 3: (R)-citramalate synthase (EC 2.3.3.21). Genes: PHAMO_180047 (H8FNZ0)
  pyruvate + acetyl-CoA + H2O = (3R)-citramalate + CoA + H(+) [RHEA:19045]

Sub-pathway: L-isoleucine from 2-oxobutanoate
Step 1 of 4: acetolactate synthase (EC 2.2.1.6). Genes: ilvI (PHAMO_170082, H8FNT5), ilvH (PHAMO_170083, H8FNT6)
  2 pyruvate + H(+) = (2S)-2-acetolactate + CO2 [RHEA:25249]
Step 2 of 4: ketol-acid reductoisomerase (NADP(+)) (EC 1.1.1.86); ketol-acid reductoisomerase [NAD(P)(+)] (EC 1.1.1.383). Genes: ilvC (PHAMO_510089, H8FX87)
  (2R)-2,3-dihydroxy-3-methylbutanoate + NADP(+) = (2S)-2-acetolactate + NADPH + H(+) [RHEA:22068]
  (2R,3R)-2,3-dihydroxy-3-methylpentanoate + NADP(+) = (S)-2-ethyl-2-hydroxy-3-oxobutanoate + NADPH + H(+) [RHEA:13493]
Step 3 of 4: dihydroxy-acid dehydratase (EC 4.2.1.9). Genes: ilvD (PHAMO_170059, H8FNR2)
  (2R)-2,3-dihydroxy-3-methylbutanoate = 3-methyl-2-oxobutanoate + H2O [RHEA:24809]
  (2R,3R)-2,3-dihydroxy-3-methylpentanoate = (S)-3-methyl-2-oxopentanoate + H2O [RHEA:27694]
Step 4 of 4: branched-chain-amino-acid transaminase (EC 2.6.1.42). Genes: PHAMO_10115 (H8FMV2)
  L-isoleucine + 2-oxoglutarate = (S)-3-methyl-2-oxopentanoate + L-glutamate [RHEA:24801]
  L-valine + 2-oxoglutarate = 3-methyl-2-oxobutanoate + L-glutamate [RHEA:24813]
  L-leucine + 2-oxoglutarate = 4-methyl-2-oxopentanoate + L-glutamate [RHEA:18321]

Pathway: L-isoleucine biosynthesis (amino-acid biosynthesis) in Magnetospirillum molischianum DSM 120.
